One subsystem of AGORA2 Rhizobium leguminosarum bv phaseoli CCGM1, a genome-scale metabolic model of Rhizobium leguminosarum bv phaseoli CCGM1, version 2.01: 30 reactions and 44 genes.

- 5-Dehydro-D-gluconate + proton + Nicotinamide adenine dinucleotide phosphate - reduced ⇌ D-gluconate + Nicotinamide adenine dinucleotide phosphate in the cytosol. 5-dehydro-D-gluconate reductase (EC 1.1.1.69), encoded by RLPCCGM1_RS30030.
- Gluconolactone + Water ⇌ D-gluconate + proton in the cytosol. D-Glucono-1,5-lactone lactonohydrolase (EC 3.1.1.17), encoded by RLPCCGM1_RS14300 or RLPCCGM1_RS32135 or RLPCCGM1_RS29835 or RLPCCGM1_RS30010.
- D-gluconate → 2-Dehydro-3-deoxy-D-gluconate + Water in the cytosol. Gluconate dehydratase (EC 4.2.1.39), encoded by RLPCCGM1_RS26915 or RLPCCGM1_RS14265 or RLPCCGM1_RS26920.
- ATP + D-gluconate → 6-Phospho-D-gluconate + ADP + proton in the cytosol. gluconokinase (EC 2.7.1.12), encoded by RLPCCGM1_RS20400 or RLPCCGM1_RS30035.
- 6-Phospho-D-gluconate → 2-Dehydro-3-deoxy-D-gluconate 6-phosphate + Water in the cytosol. 6-phosphogluconate dehydratase (EC 4.2.1.12), encoded by RLPCCGM1_RS20230.
- 2-Dehydro-3-deoxy-D-gluconate 6-phosphate → Glyceraldehyde 3-phosphate + Pyruvate in the cytosol. 2-dehydro-3-deoxy-phosphogluconate aldolase (EC 4.1.2.14), no gene assigned.
- 2-deoxy-D-ribose 5-phosphate(2-) ⇌ Acetaldehyde + Glyceraldehyde 3-phosphate in the cytosol. 2-Deoxy-D-ribose-5-phosphate acetaldehyde-lyase (EC 4.1.2.4), encoded by RLPCCGM1_RS17750.
- Glyceraldehyde 3-phosphate + Sedoheptulose 7-phosphate ⇌ D-Erythrose 4-phosphate + D-Fructose 6-phosphate in the cytosol. Transaldolase (EC 2.2.1.2), encoded by RLPCCGM1_RS14115.
- Sedoheptulose 1,7-bisphosphate ⇌ Dihydroxyacetone phosphate + D-Erythrose 4-phosphate in the cytosol. Sedoheptulose 1,7-bisphosphate D-glyceraldehyde-3-phosphate-lyase (EC 4.1.2.13), encoded by RLPCCGM1_RS13210.
- D-Erythrose 4-phosphate + D-xylulose 5-phosphate(2-) ⇌ D-Fructose 6-phosphate + Glyceraldehyde 3-phosphate in the cytosol. Transketolase (EC 2.2.1.1), encoded by RLPCCGM1_RS13180 or (RLPCCGM1_RS22490 or RLPCCGM1_RS07385) or (RLPCCGM1_RS07390 or RLPCCGM1_RS22485).
- alpha-D-Ribose 5-phosphate + D-xylulose 5-phosphate(2-) ⇌ Glyceraldehyde 3-phosphate + Sedoheptulose 7-phosphate in the cytosol. Transketolase (EC 2.2.1.1), encoded by RLPCCGM1_RS13180 or (RLPCCGM1_RS07385 or RLPCCGM1_RS22490) or (RLPCCGM1_RS07390 or RLPCCGM1_RS22485).
- 6-Phospho-D-gluconate + Nicotinamide adenine dinucleotide phosphate → Carbon dioxide + Nicotinamide adenine dinucleotide phosphate - reduced + D-ribulose 5-phosphate(2-) in the cytosol. Phosphogluconate Dehydrogenase (EC 1.1.1.351, 1.1.1.44), encoded by RLPCCGM1_RS07780 or RLPCCGM1_RS13135.
- D-ribulose 5-phosphate(2-) ⇌ D-xylulose 5-phosphate(2-) in the cytosol. Ribulose 5-Phosphate 3-Epimerase (EC 5.1.3.1), encoded by RLPCCGM1_RS06830.
- hydrogenphosphate + D-xylulose 5-phosphate(2-) → Acetyl phosphate + Glyceraldehyde 3-phosphate + Water in the cytosol. D-Xylulose 5-phosphate D-glyceraldehyde-3-phosphate-lyase (EC 4.1.2.22), encoded by RLPCCGM1_RS12890 or RLPCCGM1_RS34035.
- alpha-D-Ribose 5-phosphate ⇌ D-ribulose 5-phosphate(2-) in the cytosol. Ribose-5-Phosphate Isomerase (EC 5.3.1.6), encoded by RLPCCGM1_RS07280 or RLPCCGM1_RS31785.
- 6-Phospho-D-gluconate + Nicotinamide adenine dinucleotide → Carbon dioxide + Nicotinamide adenine dinucleotide - reduced + D-ribulose 5-phosphate(2-) in the cytosol. phosphogluconate dehydrogenase, NAD-dependent, encoded by RLPCCGM1_RS07780 or RLPCCGM1_RS13135.
- ATP + 2-deoxy-D-ribose → 2-deoxy-D-ribose 5-phosphate(2-) + ADP + proton in the cytosol. Deoxyribokinase (EC 2.7.1.15), encoded by RLPCCGM1_RS29620 or RLPCCGM1_RS28330 or RLPCCGM1_RS29840 or RLPCCGM1_RS18775.
- 2-Deoxy-D-ribose 1-phosphate ⇌ 2-deoxy-D-ribose 5-phosphate(2-) in the cytosol. 2-Deoxy-D-Ribose 1-Phosphate 1, 5-Phosphomutase Ec:5.4.2.7, encoded by RLPCCGM1_RS17775.
- beta-D-glucose 6-phosphate + Nicotinamide adenine dinucleotide phosphate ⇌ 6-phospho-D-glucono-1,5-lactone + proton + Nicotinamide adenine dinucleotide phosphate - reduced in the cytosol. beta-D-Glucose-6-phosphateNADP+ 1-oxoreductase (EC 1.1.1.49), encoded by RLPCCGM1_RS00655 or RLPCCGM1_RS20240.
- 6-phospho-D-glucono-1,5-lactone + Water → 6-Phospho-D-gluconate + proton in the cytosol. 6-Phosphogluconolactonase (EC 3.1.1.31), encoded by RLPCCGM1_RS20235.
- D-Glucose 6-phosphate + Nicotinamide adenine dinucleotide phosphate → 6-phospho-D-glucono-1,5-lactone + proton + Nicotinamide adenine dinucleotide phosphate - reduced in the cytosol. glucose 6-phosphate dehydrogenase, encoded by RLPCCGM1_RS00655 or RLPCCGM1_RS20240.
- D-glucose [periplasm] + Water [periplasm] + Ubiquinone-8 [cytosol] → D-gluconate [periplasm] + proton [periplasm] + Ubiquinol-8 [cytosol]. Glucose dehydrogenase (ubiquinone-8 as acceptor), periplasmatic, no gene assigned.
- 5-Dehydro-D-gluconate + proton + Nicotinamide adenine dinucleotide - reduced ⇌ L-Idonate + Nicotinamide adenine dinucleotide in the cytosol. L-idonate 5-dehydrogenase (EC 1.1.1.264), encoded by RLPCCGM1_RS30020 or RLPCCGM1_RS31315 or RLPCCGM1_RS28720 or RLPCCGM1_RS06035.
- 5-Dehydro-D-gluconate + proton + Nicotinamide adenine dinucleotide phosphate - reduced → L-Idonate + Nicotinamide adenine dinucleotide phosphate in the cytosol. L-indonate 5-dehydrogenase (NADP) (EC 1.1.1.264), encoded by RLPCCGM1_RS06035 or RLPCCGM1_RS28720 or RLPCCGM1_RS31315 or RLPCCGM1_RS30020.
- alpha-D-Ribose 1-phosphate ⇌ alpha-D-Ribose 5-phosphate in the cytosol. Phosphopentomutase (EC 5.4.2.-, 5.4.2.2, 5.4.2.7), encoded by RLPCCGM1_RS17775.
- ATP + alpha-D-Ribose 5-phosphate ⇌ AMP + proton + 5-Phospho-alpha-D-ribose 1-diphosphate in the cytosol. Phosphoribosylpyrophosphate Synthetase (EC 2.7.6.1), encoded by RLPCCGM1_RS25110 or RLPCCGM1_RS10825.
- ATP + D-ribose → ADP + proton + alpha-D-Ribose 5-phosphate in the cytosol. Ribokinase (EC 2.7.1.15), encoded by RLPCCGM1_RS29840 or RLPCCGM1_RS18775 or RLPCCGM1_RS29620 or RLPCCGM1_RS28330.
- ATP + D-ribulose → ADP + proton + D-ribulose 5-phosphate(2-) in the cytosol. D-Ribulokinase (EC 2.7.1.47), encoded by RLPCCGM1_RS09235 or RLPCCGM1_RS14160.
- Nicotinamide adenine dinucleotide + xylitol ⇌ proton + Nicotinamide adenine dinucleotide - reduced + D-xylulose in the cytosol. Xylitol Dehydrogenase (D-Xyulose-Forming) (EC 1.1.1.9), encoded by RLPCCGM1_RS22810.
- ATP + D-xylulose → ADP + proton + D-xylulose 5-phosphate(2-) in the cytosol. Xylulokinase (EC 2.7.1.17), encoded by RLPCCGM1_RS14020.

Genes: RLPCCGM1_RS30030, RLPCCGM1_RS29620, RLPCCGM1_RS28330, RLPCCGM1_RS29840, RLPCCGM1_RS18775, RLPCCGM1_RS17750, RLPCCGM1_RS20230, RLPCCGM1_RS13210, RLPCCGM1_RS14300, RLPCCGM1_RS32135, RLPCCGM1_RS29835, RLPCCGM1_RS30010, RLPCCGM1_RS00655, RLPCCGM1_RS20240, RLPCCGM1_RS26915, RLPCCGM1_RS14265, RLPCCGM1_RS26920, RLPCCGM1_RS07780, RLPCCGM1_RS13135, RLPCCGM1_RS20400, RLPCCGM1_RS30035, RLPCCGM1_RS30020, RLPCCGM1_RS31315, RLPCCGM1_RS28720, RLPCCGM1_RS06035, RLPCCGM1_RS20235, RLPCCGM1_RS17775, RLPCCGM1_RS25110, RLPCCGM1_RS10825, RLPCCGM1_RS09235, RLPCCGM1_RS14160, RLPCCGM1_RS06830, RLPCCGM1_RS07280, RLPCCGM1_RS31785, RLPCCGM1_RS14115, RLPCCGM1_RS13180, RLPCCGM1_RS07385, RLPCCGM1_RS22490, RLPCCGM1_RS07390, RLPCCGM1_RS22485, RLPCCGM1_RS12890, RLPCCGM1_RS34035, RLPCCGM1_RS14020, RLPCCGM1_RS22810

Subsystem: Pentose phosphate pathway